Carbohydrate-active enzymes of one genome, by CAZy family (locus or protein name [GenBank protein]).
Glycoside Hydrolases (GH) in 34 proteins; GlycosylTransferases (GT) in 46 proteins; Carbohydrate Esterases (CE) in 3 proteins; Carbohydrate-Binding Modules (CBM) in 2 proteins

GH1
  J5U23_00459 [QXJ27592.1]
  J5U23_00486 [QXJ27619.1]
GH2
  J5U23_00448 [QXJ27581.1]
GH3
  J5U23_00464 [QXJ27597.1]
GH5
  J5U23_00498 [QXJ27631.1]
GH12
  endo-β-1,4-glucanase (SsGluC) [CZS63539.1]
  J5U23_01882 [QXJ29013.1]
  J5U23_02023 [QXJ29154.1]
  J5U23_01332 [QXJ28463.1]
GH13
  maltooligosyltrehalose synthase (SsTDFE; TreY; J5U23_02247) [AAM81591.1]
GH15
  J5U23_01750 (fragment) [QXJ28881.1]
  J5U23_01257 [QXJ28388.1]
  J5U23_02488 [QXJ29615.1]
  J5U23_00758 [QXJ27890.1]
  J5U23_00746 [QXJ27878.1]
  J5U23_02319 [QXJ29450.1]
GH29
  J5U23_00423 [QXJ27556.1]
GH31
  J5U23_00425 (SSaGly) [QXJ27558.1]
  J5U23_00484 [QXJ27617.1]
GH36
  J5U23_00360 [QXJ27493.1]
GH38
  J5U23_00499 [QXJ27632.1]
GH57
  J5U23_02490 [QXJ29617.1]
  J5U23_02314 [QXJ29445.1]
GH78
  J5U23_00478 [QXJ27611.1]
GH88
  J5U23_00429 [QXJ27562.1]
GH116
  J5U23_01881 [QXJ29012.1]
  J5U23_00446 [QXJ27579.1]
  J5U23_02044 [QXJ29175.1]
  J5U23_00822 [QXJ27954.1]
GH122
  J5U23_00447 [QXJ27580.1]
GH133
  J5U23_02487 [QXJ29614.1]
GH170
  J5U23_02066 [QXJ29197.1]
GT2
  J5U23_01541 [QXJ28672.1]
  J5U23_01548 [QXJ28679.1]
  J5U23_01428 [QXJ28559.1]
  J5U23_01528 [QXJ28659.1]
  J5U23_01540 [QXJ28671.1]
  J5U23_01513 [QXJ28644.1]
  J5U23_00260 [QXJ27393.1]
  J5U23_01542 (fragment) [QXJ28673.1]
  J5U23_01885 [QXJ29016.1]
  J5U23_00502 [QXJ27635.1]
  J5U23_01209 [QXJ28340.1]
  J5U23_01415 [QXJ28546.1]
  J5U23_01892 [QXJ29023.1]
  J5U23_00250 [QXJ27383.1]
  J5U23_00139 [QXJ27277.1]
  J5U23_01520 [QXJ28651.1]
  J5U23_01534 [QXJ28665.1]
  J5U23_02295 [QXJ29426.1]
GT4
  J5U23_00725 [QXJ27857.1]
  J5U23_02079 [QXJ29210.1]
  J5U23_02729 [QXJ29843.1]
  J5U23_01435 [QXJ28566.1]
  J5U23_01529 [QXJ28660.1]
  J5U23_03052 [QXJ30158.1]
  J5U23_01549 [QXJ28680.1]
  J5U23_01388 (fragment) [QXJ28519.1]
  J5U23_01431 (fragment) [QXJ28562.1]
  J5U23_02170 (fragment) [QXJ29301.1]
  J5U23_01515 (fragment) [QXJ28646.1]
  J5U23_01442 [QXJ28573.1]
  J5U23_00516 [QXJ27649.1]
  J5U23_01543 [QXJ28674.1]
  J5U23_01536 [QXJ28667.1]
  J5U23_01539 [QXJ28670.1]
  J5U23_01434 (fragment) [QXJ28565.1]
  J5U23_00745 [QXJ27877.1]
  J5U23_01527 [QXJ28658.1]
  J5U23_00884 [QXJ28016.1]
  J5U23_01538 [QXJ28669.1]
GT5
  J5U23_02491 [QXJ29618.1]
GT21
  J5U23_01019 [QXJ28151.1]
GT35
  J5U23_01329 (fragment) [QXJ28460.1]
GT66
  J5U23_02429 [QXJ29559.1]
GT115
  J5U23_01268 [QXJ28399.1]
GTnc
  J5U23_02730 [QXJ29844.1]
  J5U23_00272 [QXJ27405.1]
CE9
  J5U23_00823 [QXJ27955.1]
CE14
  J5U23_02078 [QXJ29209.1]
  J5U23_02043 [QXJ29174.1]
CBM48+GH13
  maltooligosyl trehalose trehalohydrolase (SsTFE ; TreZ; J5U23_02244) [AAM81589.1]
  glycogen debranching enzyme (TreX) [AAM81590.1]

This is Saccharolobus shibatae B12.